Nicotinate and nicotinamide metabolism in Erysipelatoclostridium sp2 (metagenomic species pangenome msp_0623)
Subsystem of Gut microbiome atlas model msp_0623, a genome-scale metabolic model of Erysipelatoclostridium sp2 (metagenomic species pangenome msp_0623). It holds 14 reactions.
The model file names no subsystems; reactions are grouped by the subsystem or pathway that their identifiers have in BiGG, VMH, KEGG or MetaCyc, so a group may be only a fragment of its pathway.

1. NAD+ phosphohydrolase, EC 3.6.1.22, 3.6.1.9
   H2O + NAD -> AMP + Nicotinamide ribonucleotide  (cytosol)

2. ATP:nicotinamide-nucleotide adenylyltransferase, EC 2.7.7.1, 2.7.7.18
   ATP + Nicotinamide ribonucleotide <-> NAD + PPi  (cytosol)

3. Nicotinamide-D-ribonucleotide amidohydrolase, EC 3.5.1.42
   H2O + Nicotinamide ribonucleotide -> NH3 + Nicotinate ribonucleotide  (cytosol)

4. Nicotinate D-ribonucleotide:pyrophosphate phosphoribosyltransferase, EC 2.4.2.11
   PPi + Nicotinate ribonucleotide <-> H+ + PRPP + Niacin  (cytosol)

5. Nicotinate D-ribonucleoside:orthophosphate ribosyltransferase, EC 2.4.2.1
   Phosphate + Nicotinate D-ribonucleoside <-> Niacin + Ribose 1-phosphate  (cytosol)

6. N-Ribosylnicotinamide:orthophosphate ribosyltransferase, EC 2.4.2.1
   Phosphate + N-Ribosylnicotinamide <-> Nicotinamide + Ribose 1-phosphate  (cytosol)

7. Nicotinamide amidohydrolase, EC 3.5.1.19
   H2O + Nicotinamide -> NH3 + Niacin  (cytosol)

8. ATP:nicotinamide-nucleotide adenylyltransferase, EC 2.7.7.1, 2.7.7.18
   ATP + Nicotinate ribonucleotide <-> PPi + Deamido-NAD  (cytosol)

9. Deamido-NAD+:L-glutamine amido-ligase (AMP-forming), EC 6.3.5.1
   H2O + ATP + L-Glutamine + Deamido-NAD -> NAD + PPi + AMP + L-Glutamate  (cytosol)

10. Deamino-NAD+ nucleotidohydrolase, EC 3.6.1.9, 3.6.1.22
   H2O + Deamido-NAD -> AMP + Nicotinate ribonucleotide  (cytosol)

11. Nicotinate D-ribonucleotide phosphohydrolase, EC 3.1.3.5
   H2O + Nicotinate ribonucleotide -> Phosphate + H+ + Nicotinate D-ribonucleoside  (cytosol)

12. Nicotinamide ribonucleotide phosphohydrolase, EC 3.1.3.5
   H2O + Nicotinamide ribonucleotide -> Phosphate + H+ + N-Ribosylnicotinamide  (cytosol)

13. ATP:NAD+ 2'-phosphotransferase, EC 2.7.1.23
   ATP + NAD -> NADP + ADP  (cytosol)

14. L-aspartate oxidase, EC 1.4.3.16
   O2 + L-Aspartate -> H2O2 + H+ + Iminoaspartate  (cytosol)